One subsystem of AGORA2 Actinomyces oris T14V, a genome-scale metabolic model of Actinomyces oris T14V, version 2.01: 3 reactions and 2 genes.

1. ATP:(R)-Glycerate 3-Phosphotransferase Ec:2.7.1.31
   ATP + D-glycerate → 3-Phospho-D-glycerate + ADP + H+  (cytosol)
   Genes: Actinomyces_oris_T14V__.RAST.CDS.2174

2. Isocitrate:NADP+ Oxidoreductase (Decarboxylating) Ec:1.1.1.42
   Isocitrate + NADP+ ⇌ oxalatosuccinate(3-) + H+ + NADPH  (cytosol)
   Genes: Actinomyces_oris_T14V__.RAST.CDS.1772

3. Oxalosuccinate:NADP+ Oxidoreductase (Decarboxylating) Ec:1.1.1.42
   oxalatosuccinate(3-) + H+ → 2-Oxoglutarate + CO2  (cytosol)
   Genes: Actinomyces_oris_T14V__.RAST.CDS.1772

Subsystem: Unassigned